Target: Dnaja2
Organism: Mus musculus (translated from human by orthology)
Identifier: Q9QYJ0
Protein name: DnaJ homolog subfamily A member 2

Regulation collected from pathway and interaction resources:
1. Binding partners, no direction known: Cftr [HINT, SPIKE; PMID 17110338, 26618866, 17145710]; Dnaja4 [HINT, IntAct, Lit-BM-17; PMID 33961781, 25036637]; Nudc [HINT, IntAct, Lit-BM-17; PMID 33961781, 25036637]